A KEGG organism pathway
Organism: Cognatishimia activa (Prokaryotes > Bacteria > Alphaproteobacteria > Cognatishimia)
The steps and any description are KEGG's general ones. This genome's genes are matched to them by orthology.

[Reaction sequence 1]
1) Propanoyl-CoA => (S)-Methylmalonyl-CoA. ATP + Propanoyl-CoA + HCO3- <=> ADP + Orthophosphate + (S)-Methylmalonyl-CoA (R01859, EC 6.4.1.3). Catalysed by propionyl-CoA carboxylase alpha subunit: HZ995_12490; propionyl-CoA carboxylase beta subunit: HZ995_12460.
2) (S)-Methylmalonyl-CoA <=> (R)-Methylmalonyl-CoA. (R)-Methylmalonyl-CoA <=> (S)-Methylmalonyl-CoA (R02765, EC 5.1.99.1). Catalysed by methylmalonyl-CoA/ethylmalonyl-CoA epimerase: mce (HZ995_02510).
3) (R)-Methylmalonyl-CoA <=> Succinyl-CoA (R00833, EC 5.4.99.2). Catalysed by methylmalonyl-CoA mutase: scpA (HZ995_12500).

[Further reactions]
Propenoyl-CoA <=> 3-Hydroxypropionyl-CoA. 3-Hydroxypropionyl-CoA <=> Propenoyl-CoA + H2O (R03045, EC 4.2.1.17). Catalysed by 3-hydroxyacyl-CoA dehydrogenase / enoyl-CoA hydratase / 3-hydroxybutyryl-CoA epimerase: HZ995_05290, HZ995_00885.
3-Oxopropanoate => Acetyl-CoA. 3-Oxopropanoate + CoA + NAD+ <=> Acetyl-CoA + CO2 + NADH + H+ (R00705, EC 1.2.1.18, 1.2.1.27). Catalysed by malonate-semialdehyde dehydrogenase (acetylating) / methylmalonate-semialdehyde dehydrogenase: HZ995_13185.
3-Oxopropanoate => Acetyl-CoA. 3-Oxopropanoate + CoA + NADP+ <=> Acetyl-CoA + CO2 + NADPH + H+ (R00706, EC 1.2.1.18). Catalysed by malonate-semialdehyde dehydrogenase (acetylating) / methylmalonate-semialdehyde dehydrogenase: HZ995_13185.
(Z)-But-2-ene-1,2,3-tricarboxylate <=> (2S,3R)-3-Hydroxybutane-1,2,3-tricarboxylate. (2S,3R)-3-Hydroxybutane-1,2,3-tricarboxylate <=> (Z)-But-2-ene-1,2,3-tricarboxylate + H2O (R04425, EC 4.2.1.99). Catalysed by aconitate hydratase 2 / 2-methylisocitrate dehydratase: HZ995_11570.
Propanoyl-CoA <=> Propionyladenylate. Propionyladenylate + CoA <=> AMP + Propanoyl-CoA (R00926, EC 6.2.1.1, 6.2.1.17). Catalysed by acetyl-CoA synthetase: HZ995_09500, acs (HZ995_11560), acs (HZ995_00515); propionyl-CoA synthetase: HZ995_00940.
Propionyladenylate <=> Propanoate. ATP + Propanoate <=> Diphosphate + Propionyladenylate (R01354, EC 6.2.1.1, 6.2.1.17). Catalysed by acetyl-CoA synthetase: HZ995_09500, acs; propionyl-CoA synthetase: HZ995_00940.
Propanoyl phosphate <=> Propanoyl-CoA. Propanoyl-CoA + Orthophosphate <=> Propanoyl phosphate + CoA (R00921, EC 2.3.1.8). Catalysed by phosphate acetyltransferase: pta (HZ995_05025).
Thiamin diphosphate + 2-Oxobutanoate => 2-(alpha-Hydroxypropyl)thiamine diphosphate. 2-Oxobutanoate + Thiamin diphosphate <=> 2-(alpha-Hydroxypropyl)thiamine diphosphate + CO2 (R10996, EC 1.2.4.4). Catalysed by 2-oxoisovalerate dehydrogenase E1 component: HZ995_12040.
2-(alpha-Hydroxypropyl)thiamine diphosphate + Enzyme N6-(lipoyl)lysine <=> Enzyme N6-(S-propyldihydrolipoyl)lysine + Thiamin diphosphate (R10997, EC 1.2.4.4). Catalysed by 2-oxoisovalerate dehydrogenase E1 component: HZ995_12040.
Enzyme N6-(dihydrolipoyl)lysine => Enzyme N6-(lipoyl)lysine. Enzyme N6-(dihydrolipoyl)lysine + NAD+ <=> Enzyme N6-(lipoyl)lysine + NADH + H+ (R07618, EC 1.8.1.4). Catalysed by dihydrolipoyl dehydrogenase: lpdA (HZ995_13135), lpdA (HZ995_00785), lpdA (HZ995_03700).
Propanoate <=> Propanoyl-CoA. Acetyl-CoA + Propanoate <=> Acetate + Propanoyl-CoA (R00928, EC 2.8.3.1). Catalysed by propionate CoA-transferase: HZ995_01910.
Propenoyl-CoA => Propanoyl-CoA. Propanoyl-CoA + NADP+ <=> Propenoyl-CoA + NADPH + H+ (R00919, EC 1.3.1.-). Catalysed by acrylyl-CoA reductase (NADPH): HZ995_14245.
Acetyl-CoA => Malonyl-CoA. ATP + Acetyl-CoA + HCO3- <=> ADP + Orthophosphate + Malonyl-CoA (R00742, EC 6.4.1.2). Catalysed by acetyl-CoA carboxylase, biotin carboxylase subunit: accC (HZ995_00045); acetyl-CoA carboxylase carboxyl transferase subunit alpha: HZ995_04395; acetyl-CoA carboxylase carboxyl transferase subunit beta: HZ995_08335; acetyl-CoA carboxylase biotin carboxyl carrier protein: accB (HZ995_00040).
Malonyl-CoA => Acetyl-CoA. Malonyl-CoA <=> Acetyl-CoA + CO2 (R00233, EC 4.1.1.9). Catalysed by malonyl-CoA decarboxylase: HZ995_04785.
(S)-Methylmalonate semialdehyde => Propanoyl-CoA. (S)-Methylmalonate semialdehyde + CoA + NAD+ <=> Propanoyl-CoA + CO2 + NADH + H+ (R00935, EC 1.2.1.27). Catalysed by malonate-semialdehyde dehydrogenase (acetylating) / methylmalonate-semialdehyde dehydrogenase: HZ995_13185.
Succinate <=> Succinyl-CoA. ATP + Succinate + CoA <=> ADP + Orthophosphate + Succinyl-CoA (R00405, EC 6.2.1.5). Catalysed by succinyl-CoA synthetase alpha subunit: sucD (HZ995_03685); succinyl-CoA synthetase beta subunit: sucC (HZ995_03680).
(S)-Lactate <=> Lactoyl-CoA. Lactoyl-CoA + Propanoate <=> (S)-Lactate + Propanoyl-CoA (R01449, EC 2.8.3.1). Catalysed by propionate CoA-transferase: HZ995_01910.

[Compounds on the reference map, across all species]
Acetyl-CoA; Succinate; Thiamin diphosphate; Malonyl-CoA; Succinyl-CoA; beta-Alanine; Propanoyl-CoA; 2-Oxobutanoate; Glycerone phosphate; Propanoate; (S)-Lactate; 3-Oxopropanoate; (S)-Lactaldehyde; Propanal; Acrylic acid; Methylglyoxal; Propane-1,2-diol; (S)-Methylmalonyl-CoA; Propynoate; Lactoyl-CoA; Propenoyl-CoA; 3-Hydroxypropanoate; (R)-Methylmalonyl-CoA; Methylmalonate; 2-Methylcitrate; beta-Alanyl-CoA; Propanoyl phosphate; (Z)-But-2-ene-1,2,3-tricarboxylate; (2S,3R)-3-Hydroxybutane-1,2,3-tricarboxylate; Hydroxyacetone; 3-Hydroxypropionyl-CoA; Propane-1-ol; Propionyladenylate; 2-Hydroxybutanoic acid; 3-Oxopropionyl-CoA; (S)-Methylmalonate semialdehyde; Enzyme N6-(lipoyl)lysine; Enzyme N6-(dihydrolipoyl)lysine; 2-(alpha-Hydroxypropyl)thiamine diphosphate; Enzyme N6-(S-propyldihydrolipoyl)lysine; 2-Methyl-trans-aconitate

The pathway described above: Propanoate metabolism - Cognatishimia activa
KEGG pathway cact00640
Class: Metabolism > Carbohydrate metabolism

[Modules complete in this genome]
Propanoyl-CoA metabolism, propanoyl-CoA => succinyl-CoA (M00741)

[Related pathways]
Glycolysis / Gluconeogenesis; Citrate cycle (TCA cycle); Glycine, serine and threonine metabolism; Cysteine and methionine metabolism; Valine, leucine and isoleucine degradation; beta-Alanine metabolism; Pyruvate metabolism; C5-Branched dibasic acid metabolism; Pantothenate and CoA biosynthesis
